Glycolysis / Gluconeogenesis - Nocardioides renjunii
KEGG pathway nrn00010
Organism: Nocardioides renjunii (Prokaryotes > Bacteria > Actinomycetota > Nocardioides)
Derived from the reference map by orthology, which does not show that the pathway is active here.
Only part of this genome's gene assignments is listed here.
Class: Metabolism > Carbohydrate metabolism

Gluconeogenesis, oxaloacetate => fructose-6P (module M00003, complete in this genome):
1) Oxaloacetate => Phosphoenolpyruvate. GTP + Oxaloacetate <=> GDP + Phosphoenolpyruvate + CO2 (R00431, EC 4.1.1.32). Catalysed by phosphoenolpyruvate carboxykinase (GTP): SHK17_01110. Alternatively: ITP + Oxaloacetate <=> IDP + Phosphoenolpyruvate + CO2 (R00726, EC 4.1.1.32). Catalysed by phosphoenolpyruvate carboxykinase (GTP): SHK17_01110.
2) Phosphoenolpyruvate <=> 2-Phospho-D-glycerate. 2-Phospho-D-glycerate <=> Phosphoenolpyruvate + H2O (R00658, EC 4.2.1.11). Catalysed by enolase 1/2/3: eno (SHK17_16710).
3) 2-Phospho-D-glycerate <=> 3-Phospho-D-glycerate. Reaction R01518.
4) 3-Phospho-D-glycerate <=> 3-Phospho-D-glyceroyl phosphate. Reaction R01512.
5) 3-Phospho-D-glyceroyl phosphate <=> D-Glyceraldehyde 3-phosphate. D-Glyceraldehyde 3-phosphate + Orthophosphate + NAD+ <=> 3-Phospho-D-glyceroyl phosphate + NADH + H+ (R01061, EC 1.2.1.12). Catalysed by glyceraldehyde 3-phosphate dehydrogenase (phosphorylating): gap (SHK17_12105).
6) D-Glyceraldehyde 3-phosphate <=> Glycerone phosphate (R01015, EC 5.3.1.1). Catalysed by triosephosphate isomerase (TIM): tpiA (SHK17_12095).
7) Glycerone phosphate + D-Glyceraldehyde 3-phosphate <=> D-Fructose 1,6-bisphosphate. D-Fructose 1,6-bisphosphate <=> Glycerone phosphate + D-Glyceraldehyde 3-phosphate (R01068, EC 4.1.2.13). Catalysed by fructose-bisphosphate aldolase, class II: fbaA (SHK17_18785).
8) D-Fructose 1,6-bisphosphate => D-Fructose 6-phosphate. D-Fructose 1,6-bisphosphate + H2O <=> D-Fructose 6-phosphate + Orthophosphate (R00762, EC 3.1.3.11). Catalysed by fructose-1,6-bisphosphatase II: glpX (SHK17_16245).

Glycolysis (Embden-Meyerhof pathway), glucose => pyruvate (module M00001, partly present):
1) alpha-D-Glucose => alpha-D-Glucose 6-phosphate. Reaction R01786 or R02189 or R09085.
2) alpha-D-Glucose 6-phosphate <=> D-Fructose 6-phosphate (R13199, EC 5.3.1.9). Catalysed by glucose-6-phosphate isomerase: pgi (SHK17_12060).
3) D-Fructose 6-phosphate => D-Fructose 1,6-bisphosphate. Reaction R00756 or R05805.
4) D-Fructose 1,6-bisphosphate <=> Glycerone phosphate + D-Glyceraldehyde 3-phosphate. Reaction R01068 (fbaA), as in step 7 of module M00003.
5) Glycerone phosphate <=> D-Glyceraldehyde 3-phosphate. Reaction R01015 (tpiA), as in step 6 of module M00003.
6) D-Glyceraldehyde 3-phosphate <=> 3-Phospho-D-glyceroyl phosphate. Reaction R01061 (gap), as in step 5 of module M00003.
7) 3-Phospho-D-glyceroyl phosphate <=> 3-Phospho-D-glycerate. Reaction R01512.
8) 3-Phospho-D-glycerate <=> 2-Phospho-D-glycerate. Reaction R01518.
9) 2-Phospho-D-glycerate <=> Phosphoenolpyruvate. Reaction R00658 (eno), as in step 2 of module M00003.
10) Phosphoenolpyruvate => Pyruvate. ATP + Pyruvate <=> ADP + Phosphoenolpyruvate (R00200, EC 2.7.1.40). Catalysed by pyruvate kinase: pyk (SHK17_09080).

Further reactions:
  Enzyme N6-(dihydrolipoyl)lysine <=> Enzyme N6-(lipoyl)lysine. Enzyme N6-(dihydrolipoyl)lysine + NAD+ <=> Enzyme N6-(lipoyl)lysine + NADH + H+ (R07618, EC 1.8.1.4). Catalysed by dihydrolipoyl dehydrogenase: lpdA (SHK17_05135), lpdA (SHK17_08530).
  alpha-D-Glucose <=> beta-D-Glucose (R01602, EC 5.1.3.3). Catalysed by aldose 1-epimerase: SHK17_02020.
  alpha-D-Glucose 6-phosphate <=> beta-D-Glucose 6-phosphate (R02739, EC 5.3.1.9). Catalysed by glucose-6-phosphate isomerase: pgi.
  alpha-D-Glucose 6-phosphate <=> beta-D-Fructose 6-phosphate (R02740, EC 5.3.1.9). Catalysed by glucose-6-phosphate isomerase: pgi.
  Pyruvate <=> Phosphoenolpyruvate. ATP + Pyruvate + Orthophosphate <=> AMP + Phosphoenolpyruvate + Diphosphate (R00206, EC 2.7.9.1). Catalysed by pyruvate, orthophosphate dikinase: ppdK (SHK17_06935).
  Acetate => Acetyl-CoA. ATP + Acetate + CoA <=> AMP + Diphosphate + Acetyl-CoA (R00235, EC 6.2.1.1). Catalysed by acetyl-CoA synthetase: acs (SHK17_01485).
  D-Glucose 1-phosphate <=> alpha-D-Glucose 6-phosphate (R00959, EC 5.4.2.2). Catalysed by phosphoglucomutase: pgm (SHK17_08930).

Modules complete in this genome:
  Glycolysis, core module involving three-carbon compounds (M00002)
  Gluconeogenesis, oxaloacetate => fructose-6P (M00003)
